MapMan bin: RNA biosynthesis > RNA polymerase II-dependent transcription > pre-initiation complex > TFIId basal transcription regulation complex > TAF14 component
Species: Cyanidioschyzon merolae
Database: MapMan bin assignment (Mercator4 X4, Ensembl Plants 39)
Identifier: 15.3.2.3.14
Parent bin: RNA biosynthesis > RNA polymerase II-dependent transcription > pre-initiation complex > TFIId basal transcription regulation complex

Genes assigned to this bin (1):
- CYME_CMR462C (hypothetical protein)
